Inorganic Ion Transport and Metabolism in Hyphomicrobium sulfonivorans WDL6
Subsystem of EMBL GEMs Hyphomicrobium sulfonivorans WDL6, a genome-scale metabolic model of Hyphomicrobium sulfonivorans WDL6. It holds 36 reactions and 22 genes.
The model file names no subsystems; reactions are grouped by the subsystem or pathway that their identifiers have in BiGG, VMH, KEGG or MetaCyc, so a group may be only a fragment of its pathway.

1. Chloride transport out via proton antiport (2:1) (periplasm) (CLt3_2pp)
   H+ [cytosol] + 2 Chloride [periplasm] -> 2 Chloride [cytosol] + H+ [periplasm]

2. FMNH2-dependent monooxygenase (FDMO), EC 1.14.14.5
   Reduced FMN + Isethionic acid + O2 -> FMN + Glycolaldehyde + H+ + H2O + Sulfite  (cytosol)
   Genes: WP_068461481.1

3. FMNH2-dependent monooxygenase (methanesulfonate) (FDMO2), EC 1.14.14.5
   Reduced FMN + Methanesulfonate + O2 -> Formaldehyde + FMN + H+ + H2O + Sulfite  (cytosol)
   Genes: WP_068461481.1

4. FMNH2-dependent monooxygenase (ethanesulfonate) (FDMO3)
   Ethanesulfonate + Reduced FMN + O2 -> Acetaldehyde + FMN + H+ + H2O + Sulfite  (cytosol)
   Genes: WP_068461481.1

5. FMNH2-dependent monooxygenase (butanesulfonate) (FDMO4), EC 1.14.14.5
   Butanesulfonate + Reduced FMN + O2 -> Butanal + FMN + H+ + H2O + Sulfite  (cytosol)
   Genes: WP_068461481.1

6. FMNH2-dependent monooxygenase (sulfoacetate) (FDMO6)
   Reduced FMN + O2 + Sulfoacetate -> FMN + Glyoxylate + H+ + H2O + Sulfite  (cytosol)
   Genes: WP_068461481.1

7. Iron (III) transport via ABC system (periplasm to cytoplasm) (FE3abcpp), EC 3.6.3.30
   ATP [cytosol] + H2O [cytosol] + Fe3+ [periplasm] -> ADP [cytosol] + Fe3+ [cytosol] + H+ [cytosol] + Phosphate [cytosol]
   Genes: WP_068462215.1 and WP_068462278.1 and WP_083509566.1

8. Fe-enterobactin transport via ABC system (periplasm) (FEENTERabcpp), EC 3.6.3.34
   ATP [cytosol] + H2O [cytosol] + Fe-enterobactin [periplasm] -> ADP [cytosol] + Fe-enterobactin [cytosol] + H+ [cytosol] + Phosphate [cytosol]

9. Fe-enterobactin reduction (Fe(III)-unloading) (FEENTERR1)
   FADH2 + 2 Fe-enterobactin -> 2 Enterochelin + FAD + 2 Fe2+ + 2 H+  (cytosol)

10. Iron (Fe+2) transport out via proton antiport (periplasm) (FE2t3pp)
   Fe2+ [cytosol] + H+ [periplasm] -> H+ [cytosol] + Fe2+ [periplasm]
   Genes: WP_083509562.1

11. Iron (II) transport via ABC system (periplasm) (FE2abcpp)
   ATP [cytosol] + H2O [cytosol] + Fe2+ [periplasm] -> ADP [cytosol] + Fe2+ [cytosol] + H+ [cytosol] + Phosphate [cytosol]
   Genes: WP_083509408.1

12. Enterochelin transport (secretion periplasm) (FEENTERtex)
   Enterochelin [periplasm] + H+ [periplasm] -> H+ [cytosol] + Enterochelin [extracellular space]
   Genes: WP_083509593.1

13. Magnesium (+2) transport in via diffusion (MG2tpp)
   Magnesium [periplasm] -> Magnesium [cytosol]
   Genes: WP_068459333.1

14. Magnesium (Mg+2) ABC transporter (ubtake, periplasm) (MG2uabcpp), EC 3.6.3.2
   ATP [cytosol] + H2O [cytosol] + Magnesium [periplasm] -> ADP [cytosol] + H+ [cytosol] + Magnesium [cytosol] + Phosphate [cytosol]
   Genes: WP_068462195.1

15. Manganese (Mn+2) transport out via proton antiport (periplasm) (MN2t3pp)
   Mn2+ [cytosol] + H+ [periplasm] -> H+ [cytosol] + Mn2+ [periplasm]
   Genes: WP_068459533.1 or WP_083509562.1

16. Molybdate transport via ABC system (periplasm) (MOBDabcpp), EC 3.6.3.29
   ATP [cytosol] + H2O [cytosol] + Molybdate [periplasm] -> ADP [cytosol] + H+ [cytosol] + Molybdate [cytosol] + Phosphate [cytosol]
   Genes: WP_068463106.1 and WP_068463111.1 and WP_068463112.1 and WP_068463113.1

17. Sodium proton antiporter (H:NA is 2) (periplasm) (NAt3_2pp)
   Sodium [cytosol] + 2 H+ [periplasm] -> 2 H+ [cytosol] + Sodium [periplasm]
   Genes: WP_068460738.1

18. Sodium transport out via proton antiport (cytoplasm to periplasm) (NAt3pp)
   Sodium [cytosol] + H+ [periplasm] -> H+ [cytosol] + Sodium [periplasm]
   Genes: WP_083509419.1

19. Ammonia reversible transport (periplasm) (NH4tpp)
   Ammonium [periplasm] <-> Ammonium [cytosol]
   Genes: WP_068462905.1 (can also be spontaneous)

20. Salmochelin S4 Fe III transport via ABC system periplasm (SALCHS4FEabcpp)
   ATP [cytosol] + H2O [cytosol] + Salmochelin-S4-Fe-III [periplasm] -> ADP [cytosol] + H+ [cytosol] + Phosphate [cytosol] + Salmochelin-S4-Fe-III [cytosol]

21. Salmochelin S4 Fe III reduction Fe III unloading (SALCHS4FER1)
   FADH2 + 2 Salmochelin-S4-Fe-III -> FAD + 2 Fe2+ + 2 H+ + 2 Salmochelin-S4  (cytosol)

22. Salmochelin S4 transport secretion periplasm (SALCHS4tex)
   H+ [periplasm] + Salmochelin-S4 [periplasm] -> H+ [cytosol] + Salmochelin-S4 [extracellular space]

23. Sulfate transport via ABC system (periplasm) (SULabcpp), EC 3.6.3.25
   ATP [cytosol] + H2O [cytosol] + Sulfate [periplasm] -> ADP [cytosol] + H+ [cytosol] + Phosphate [cytosol] + Sulfate [cytosol]
   Genes: WP_068463106.1 and WP_068463111.1 and WP_068463112.1 and WP_068463113.1

24. Thiosulfate transport via ABC system (periplasm) (TSULabcpp), EC 3.6.3.25
   ATP [cytosol] + H2O [cytosol] + Thiosulfate [periplasm] -> ADP [cytosol] + H+ [cytosol] + Phosphate [cytosol] + Thiosulfate [cytosol]
   Genes: WP_068463106.1 and WP_068463111.1 and WP_068463112.1 and WP_068463113.1

25. Cadmium (Cd+2) transport out via proton antiport (periplasm) (CD2t3pp)
   Cadmium [cytosol] + H+ [periplasm] -> H+ [cytosol] + Cadmium [periplasm]
   Genes: WP_068459533.1 or WP_083509562.1

26. Cadmium (+2) transport in via permease (no H+) (CD2tpp)
   Cadmium [periplasm] -> Cadmium [cytosol]

27. Cobalt (Co+2) transport out via proton antiport (periplasm) (COBALT2t3pp)
   Co2+ [cytosol] + H+ [periplasm] -> H+ [cytosol] + Co2+ [periplasm]
   Genes: WP_068459533.1 or WP_083509562.1

28. Cobalt transport in via permease (no H+) (COBALT2tpp)
   Co2+ [periplasm] -> Co2+ [cytosol]
   Genes: WP_068459333.1

29. Copper (Cu+2) ABC transporter (periplasm) (CU2abcpp), EC 3.6.3.4
   ATP [cytosol] + Cu2+ [cytosol] + H2O [cytosol] -> ADP [cytosol] + H+ [cytosol] + Phosphate [cytosol] + Cu2+ [periplasm]
   Genes: WP_068461517.1

30. Copper transport in via permease (no H+) (CU2tpp)
   Cu2+ [periplasm] -> Cu2+ [cytosol]

31. Potassium transport in via proton symport (periplasm) (Kt2pp)
   H+ [periplasm] + Potassium [periplasm] -> H+ [cytosol] + Potassium [cytosol]
   Genes: WP_083509656.1

32. Potassium transport out via proton antiport (periplasm) (Kt3pp)
   Potassium [cytosol] + H+ [periplasm] -> H+ [cytosol] + Potassium [periplasm]
   Genes: WP_083509419.1

33. Nickle (Ni+2) transport out via proton antiport (periplasm) (NI2t3pp)
   Nickel [cytosol] + H+ [periplasm] -> H+ [cytosol] + Nickel [periplasm]
   Genes: WP_068459533.1 or WP_083509562.1

34. Nickel (+2) transport in via permease (no H+) (NI2tpp)
   Nickel [periplasm] -> Nickel [cytosol]
   Genes: WP_068459333.1

35. Zinc (Zn+2) transport out via proton antiport (periplasm) (ZN2t3pp)
   Zinc [cytosol] + H+ [periplasm] -> H+ [cytosol] + Zinc [periplasm]
   Genes: WP_068459533.1 or WP_083509562.1

36. Zinc (Zn+2) transport via ABC system (periplasm) (ZNabcpp), EC 3.6.3.5
   ATP [cytosol] + H2O [cytosol] + Zinc [periplasm] -> ADP [cytosol] + H+ [cytosol] + Phosphate [cytosol] + Zinc [cytosol]
   Genes: WP_068463201.1 and WP_068463204.1 and WP_083509472.1

Genes: WP_068459533.1, WP_083509562.1, WP_068459333.1, WP_068461517.1, WP_068461481.1, WP_083509408.1, WP_068462215.1, WP_068462278.1, WP_083509566.1, WP_083509593.1, WP_083509656.1, WP_083509419.1, WP_068462195.1, WP_068463106.1, WP_068463111.1, WP_068463112.1, WP_068463113.1, WP_068460738.1, WP_068462905.1, WP_068463201.1, WP_068463204.1, WP_083509472.1